# hyperlipoproteinemia type V

Organism: Mus musculus
Source: Rat Genome Database disease ontology annotations
Evidence codes: ISO sequence orthology

A severe type of hyperlipidemia, sometimes familial, that is characterized by the elevation of both plasma CHYLOMICRONS and TRIGLYCERIDES contained in VERY-LOW-DENSITY LIPOPROTEINS. Type V hyperlipoproteinemia is often associated with DIABETES MELLITUS and is not caused by reduced LIPOPROTEIN LIPASE activity as in HYPERLIPOPROTEINEMIA TYPE I .

Genes annotated directly (1):
- Apoa5 (apolipoprotein A-V): ISO from CTD; ISO from OMIM; ISO from ClinVar PMID:18324930

Identifier: DOID:1171
Synonyms: familial hyperlipoproteinemia type 5; familial hyperlipoproteinemia type V; Fredrickson type V lipaemia; hyperchylomicronemia late onset; Hyperchylomicronemia With Hyperprebetalipoproteinemia, Familial; Hyperlipemia, Combined Fat And Carbohydrate Induced
Parent terms: is a familial hyperlipidemia; is a Hypertriglyceridemia; is a Hyperlipoproteinemias
